Pathway figure: Direct catalytic asymmetric synthesis of Alpha-chiral bicyclo[1.1.1]pentanes
Paper: Direct catalytic asymmetric synthesis of α-chiral bicyclo[1.1.1]pentanes. Marie L. J. Wong, et al. Nat Commun. 2021;12:1644. PMC7955048, F5
Text mining of the figure suggests these Homo sapiens genes: PC, SHE, AR

Caption: a Populations of, and transitions between, key species involved in the stereodetermining steps of the reaction. PC photocatalyst, SET single-electron transfer. b Lowest energy constrained transition states for Si-E TS-8′ and TS-8′-H, showing the most important non-covalent interactions between the sidechain and pyrrolidine substituents, calculated at the [SMD(DME)-B2GP-PLYP-D3BJ/def2-TZVPP//SMD(DME)-PBE0-D3BJ/def2-SVP] level of theory. Hydrogen atoms are omitted for clarity. Blue = hydrogen bonding. Green = dispersion interactions.
